One subsystem of AGORA2 Pantoea agglomerans 4, a genome-scale metabolic model of Pantoea agglomerans 4, version 2.01: 3 reactions and 4 genes.
Reactions are grouped by the subsystem they have in other AGORA2 strains.

- 2-Hydroxymuconate <=> 4-Oxalocrotonate in the cytoplasm. 4-oxalocrotonate tautomerase (EC 5.3.2.6), encoded by Pantoea_agglomerans_4__.RAST.CDS.658. MetaNetX MNXR59574.
- 2-Carboxy-2,5-dihydro-5-oxofuran-2-acetate + proton => 5-Oxo-4,5-dihydrofuran-2-acetate + Carbon dioxide in the cytoplasm. 4-carboxymuconolactone decarboxylase (EC 4.1.1.44), encoded by Pantoea_agglomerans_4__.RAST.CDS.3741 or Pantoea_agglomerans_4__.RAST.CDS.1101. MetaNetX MNXR228.
- cis,cis-Muconate + proton <=> mucolactone in the cytoplasm. muconate cycloisomerase (EC 5.5.1.1), encoded by Pantoea_agglomerans_4__.RAST.CDS.1663. MetaNetX MNXR3656.

Genes: Pantoea_agglomerans_4__.RAST.CDS.658, Pantoea_agglomerans_4__.RAST.CDS.3741, Pantoea_agglomerans_4__.RAST.CDS.1101, Pantoea_agglomerans_4__.RAST.CDS.1663

Subsystem: Benzoate degradation